Pathway: Amino sugar and nucleotide sugar metabolism - Legionella antarctica
KEGG pathway lant00520
Organism: Legionella antarctica (Prokaryotes > Bacteria > other Gammaproteobacteria > Legionella)
Genes are placed on KEGG's reference pathway by orthology. The organism may not use every step.
Only part of this genome's gene assignments is listed here.
Class: Metabolism > Glycan biosynthesis and metabolism

UDP-MurNAc biosynthesis, Fru-6P => UDP-MurNAc (module M00995, complete in this genome):
1. D-Fructose 6-phosphate => D-Glucosamine 6-phosphate. L-Glutamine + D-Fructose 6-phosphate <=> L-Glutamate + D-Glucosamine 6-phosphate (R00768, EC 2.6.1.16). Catalysed by glutamine---fructose-6-phosphate transaminase (isomerizing): glmS (TUM19329_33580).
2. D-Glucosamine 6-phosphate <=> alpha-D-Glucosamine 1-phosphate. alpha-D-Glucosamine 1-phosphate <=> D-Glucosamine 6-phosphate (R02060, EC 5.4.2.10). Catalysed by phosphoglucosamine mutase: glmM (TUM19329_32970).
3. alpha-D-Glucosamine 1-phosphate => N-Acetyl-alpha-D-glucosamine 1-phosphate. Acetyl-CoA + alpha-D-Glucosamine 1-phosphate <=> CoA + N-Acetyl-alpha-D-glucosamine 1-phosphate (R05332, EC 2.3.1.157). Catalysed by bifunctional UDP-N-acetylglucosamine pyrophosphorylase / glucosamine-1-phosphate N-acetyltransferase: glmU (TUM19329_34020).
4. N-Acetyl-alpha-D-glucosamine 1-phosphate => UDP-N-acetyl-alpha-D-glucosamine. UTP + N-Acetyl-alpha-D-glucosamine 1-phosphate <=> Diphosphate + UDP-N-acetyl-alpha-D-glucosamine (R00416, EC 2.7.7.23). Catalysed by bifunctional UDP-N-acetylglucosamine pyrophosphorylase / glucosamine-1-phosphate N-acetyltransferase: glmU.
5. UDP-N-acetyl-alpha-D-glucosamine => UDP-N-acetyl-3-(1-carboxyvinyl)-D-glucosamine. Phosphoenolpyruvate + UDP-N-acetyl-alpha-D-glucosamine <=> UDP-N-acetyl-3-(1-carboxyvinyl)-D-glucosamine + Orthophosphate (R00660, EC 2.5.1.7). Catalysed by UDP-N-acetylglucosamine 1-carboxyvinyltransferase: murA (TUM19329_14320).
6. UDP-N-acetyl-3-(1-carboxyvinyl)-D-glucosamine => UDP-N-acetylmuramate. UDP-N-acetylmuramate + NAD+ <=> UDP-N-acetyl-3-(1-carboxyvinyl)-D-glucosamine + NADH + H+ (R03191, EC 1.3.1.98). Catalysed by UDP-N-acetylmuramate dehydrogenase: murB_1 (TUM19329_06130), murB_2 (TUM19329_15130). Alternatively: UDP-N-acetylmuramate + NADP+ <=> UDP-N-acetyl-3-(1-carboxyvinyl)-D-glucosamine + NADPH + H+ (R03192, EC 1.3.1.98). Catalysed by UDP-N-acetylmuramate dehydrogenase: murB_1, murB_2.

GDP-D-Rha4N biosynthesis, Fru-6P => GDP-D-Rha4N (module M01006, complete in this genome):
1. D-Fructose 6-phosphate <=> D-Mannose 6-phosphate. D-Mannose 6-phosphate <=> D-Fructose 6-phosphate (R00772, EC 5.3.1.8). Catalysed by mannose-1-phosphate guanylyltransferase / mannose-6-phosphate isomerase: TUM19329_13090, TUM19329_24130, rfbA (TUM19329_34100).
2. D-Mannose 6-phosphate <=> D-Mannose 1-phosphate (R01818, EC 5.4.2.8). Catalysed by phosphomannomutase: TUM19329_30060, TUM19329_34580.
3. D-Mannose 1-phosphate <=> GDP-mannose. GTP + D-Mannose 1-phosphate <=> Diphosphate + GDP-mannose (R00885, EC 2.7.7.13). Catalysed by mannose-1-phosphate guanylyltransferase / mannose-6-phosphate isomerase: TUM19329_13090, TUM19329_24130, rfbA.
4. GDP-mannose => GDP-4-dehydro-6-deoxy-D-mannose. GDP-mannose <=> GDP-4-dehydro-6-deoxy-D-mannose + H2O (R00888, EC 4.2.1.47). Catalysed by GDPmannose 4,6-dehydratase: gmd (TUM19329_13100).
5. GDP-4-dehydro-6-deoxy-D-mannose => GDP-4-amino-4,6-dideoxy-alpha-D-mannose. GDP-4-amino-4,6-dideoxy-alpha-D-mannose + 2-Oxoglutarate <=> GDP-4-dehydro-6-deoxy-D-mannose + L-Glutamate (R10460, EC 2.6.1.102). Catalysed by perosamine synthetase: TUM19329_13330.

UDP-Glc biosynthesis, Glc => UDP-Glc (module M00549, complete in this genome):
1. alpha-D-Glucose => alpha-D-Glucose 6-phosphate. ATP + alpha-D-Glucose <=> ADP + alpha-D-Glucose 6-phosphate (R01786, EC 2.7.1.2). Catalysed by glucokinase: glk (TUM19329_04640).
2. alpha-D-Glucose 6-phosphate <=> D-Glucose 1-phosphate. Reaction R00959.
3. D-Glucose 1-phosphate <=> UDP-glucose. UTP + D-Glucose 1-phosphate <=> Diphosphate + UDP-glucose (R00289, EC 2.7.7.9). Catalysed by UTP--glucose-1-phosphate uridylyltransferase: galU-1 (TUM19329_30290).

UDP-MurNAc biosynthesis, anhMurNAc => UDP-MurNAc (module M00996, partly present):
1. 1,6-Anhydro-N-acetyl-beta-muramate => N-Acetylmuramic acid 6-phosphate. ATP + 1,6-Anhydro-N-acetyl-beta-muramate + H2O <=> ADP + N-Acetylmuramic acid 6-phosphate (R12755, EC 2.7.1.170). Catalysed by anhydro-N-acetylmuramic acid kinase: anmK (TUM19329_17100).
2. N-Acetylmuramic acid 6-phosphate => N-Acetylmuramate. Reaction R11785.
3. N-Acetylmuramate => N-Acetylmuramic acid alpha-1-phosphate. N-Acetylmuramate + ATP <=> N-Acetylmuramic acid alpha-1-phosphate + ADP (R11024, EC 2.7.1.221). Catalysed by N-acetylmuramate 1-kinase: TUM19329_03490.
4. N-Acetylmuramic acid alpha-1-phosphate => UDP-N-acetylmuramate. N-Acetylmuramic acid alpha-1-phosphate + UTP <=> UDP-N-acetylmuramate + Diphosphate (R11025, EC 2.7.7.99). Catalysed by N-acetyl-alpha-D-muramate 1-phosphate uridylyltransferase: TUM19329_03480.

Further reactions:
  N-Acetyl-D-glucosamine => N-Acetyl-alpha-D-glucosamine 1-phosphate. N-Acetyl-D-glucosamine + ATP <=> N-Acetyl-alpha-D-glucosamine 1-phosphate + ADP (R08968, EC 2.7.1.162, 2.7.1.-). Catalysed by N-acetylmuramate 1-kinase: TUM19329_03490.
  Chitobiose => N-Acetyl-D-glucosamine. Chitobiose + H2O <=> 2 N-Acetyl-D-glucosamine (R00022, EC 3.2.1.52). Catalysed by beta-N-acetylhexosaminidase: TUM19329_14720, TUM19329_14900.
  alpha-D-Glucose 6-phosphate <=> beta-D-Fructose 6-phosphate (R02740, EC 5.3.1.9). Catalysed by glucose-6-phosphate isomerase: pgi (TUM19329_30280).
  alpha-D-Glucose 6-phosphate <=> D-Fructose 6-phosphate (R13199, EC 5.3.1.9). Catalysed by glucose-6-phosphate isomerase: pgi.
  D-Glucose 1-phosphate => dTDP-glucose. dTTP + D-Glucose 1-phosphate <=> Diphosphate + dTDP-glucose (R02328, EC 2.7.7.24). Catalysed by glucose-1-phosphate thymidylyltransferase: rmlA (TUM19329_13270).

Modules complete in this genome:
  UDP-Glc biosynthesis, Glc => UDP-Glc (M00549)
  UDP-GlcNAc biosynthesis, prokaryotes, Fru-6P => UDP-GlcNAc (M00909)
  UDP-MurNAc biosynthesis, Fru-6P => UDP-MurNAc (M00995)
  GDP-D-Rha4N biosynthesis, Fru-6P => GDP-D-Rha4N (M01006)
  GDP-Man biosynthesis, Fru-6P => GDP-Man (M01000)
